Pathway: GABAergic synapse - Colobus angolensis palliatus (Angola colobus)
KEGG pathway cang04727
Organism: Colobus angolensis palliatus (Angola colobus) (Eukaryotes > Animals > Mammals > Primates)
The steps and any description are KEGG's general ones. This genome's genes are matched to them by orthology.
Class: Organismal Systems > Nervous system

Gamma aminobutyric acid (GABA) is the most abundant inhibitory neurotransmitter in the mammalian central nervous system (CNS). When released in the synaptic cleft, GABA binds to three major classes of receptors: GABAA, GABAB, and GABAC receptors. GABAA and GABAC receptors are ionotropic and mediate fast GABA responses by triggering chloride channel openings, while GABAB receptors are metabotropic and mediate slower GABA responses by activating G-proteins and influencing second messenger systems. GABAA receptors, the major sites for fast inhibitory neurotransmission in the CNS, are regulated by phosphorylation mechanisms, affecting both their functional properties and their cell surface mobility and trafficking. GABA release by the presynaptic terminal is negatively regulated by GABAB autoreceptors, and is cleared from the extracellular space by GABA transporters (GATs) located either on the presynaptic terminal or neighboring glial cells.

Interactions and regulation (reference wiring, genes placed by orthology):
- TRAK2 binds GABRA4 group (GABRA4, GABRA2, GABRA6, GABRA1, GABRA3, GABRA5, GABRB1, GABRB2, GABRB3, GABRE, GABRG1, GABRG2, GABRG3, GABRP, GABRQ).
- GABRA4 group binds PLCL1.
- GABRA4 group binds HAP1.
- GABARAP/GABARAPL1/GABARAPL2 binds GABRA4 group.
- GABRA4 group binds NSF.
- 4-Aminobutanoate activates GABBR2/GABBR1, GABRA4 group and GABRR3/GABRR1/GABRR2.
- GABBR2/GABBR1 activates GNAI1 group (GNAI1, GNAI3, GNAI2, GNAO1, GNB1, GNB2, GNB3, GNB5, GNG2, GNG3, GNG5, GNG11, GNGT1, GNGT2, 105523712 [GNB4], 105520803 [GNG12]).
- GNAI1 group inhibits ADCY1 group (ADCY1, ADCY2, ADCY3, ADCY4, ADCY5, ADCY6, ADCY7, ADCY8, ADCY9) and CACNA1A/CACNA1B.
- ADCY1 group activates 3',5'-Cyclic AMP.
- 3',5'-Cyclic AMP activates PRKACB/PRKACG/PRKACA.
- GABRA4 group binds GPHN.
- GNAI1 group activates KCNJ6.
- GNAI1 group inhibits CACNA1A group (CACNA1A, CACNA1B, CACNA1C, CACNA1D, CACNA1F, CACNA1S).

Genes:
- SLC38A1 (105507550): sodium-coupled neutral amino acid transporter 1 [K14990]
- SLC38A2 (105507549): sodium-coupled neutral amino acid transporter 2 isoform X1 [K14207]
- GLS2 (105500541): glutaminase liver isoform, mitochondrial isoform X1 [K01425; EC 3.5.1.2]
- GLS (105507776): glutaminase kidney isoform, mitochondrial isoform X1 [K01425; EC 3.5.1.2]
- GAD2 (105527500): glutamate decarboxylase 2 [K01580; EC 4.1.1.15]
- GAD1 (105514521): glutamate decarboxylase 1 isoform X1 [K01580; EC 4.1.1.15]
- SLC32A1 (105502500): vesicular inhibitory amino acid transporter [K15015]
- ABAT (105525699): 4-aminobutyrate aminotransferase, mitochondrial [K13524; EC 2.6.1.19, 2.6.1.22]
- GABRA4 (105501401): gamma-aminobutyric acid receptor subunit alpha-4 isoform X1 [K05175]
- GABRA2 (105501405): gamma-aminobutyric acid receptor subunit alpha-2 isoform X1 [K05175]
- GABRA6 (105515798): gamma-aminobutyric acid receptor subunit alpha-6 [K05175]
- GABRA1 (105515799): gamma-aminobutyric acid receptor subunit alpha-1 [K05175]
- GABRA3 (105525479): gamma-aminobutyric acid receptor subunit alpha-3 [K05175]
- GABRA5 (105512422): gamma-aminobutyric acid receptor subunit alpha-5 [K05175]
- GABRB1 (105501403): gamma-aminobutyric acid receptor subunit beta-1 isoform X1 [K05181]
- GABRB2 (105515797): gamma-aminobutyric acid receptor subunit beta-2 isoform X1 [K05181]
- GABRB3 (105512421): gamma-aminobutyric acid receptor subunit beta-3 isoform X1 [K05181]
- GABRG1 (105501407): gamma-aminobutyric acid receptor subunit gamma-1 isoform X1 [K05186]
- GABRG2 (105515801): gamma-aminobutyric acid receptor subunit gamma-2 isoform X1 [K05186]
- GABRG3 (105512425): gamma-aminobutyric acid receptor subunit gamma-3 [K05186]
- GABRE (105525482): gamma-aminobutyric acid receptor subunit epsilon [K05185]
- GABRQ (105525476): gamma-aminobutyric acid receptor subunit theta [K05192]
- GABRP (105515837): gamma-aminobutyric acid receptor subunit pi [K05189]
- PRKACB (105521806): cAMP-dependent protein kinase catalytic subunit beta isoform X1 [K04345; EC 2.7.11.11]
- PRKACG (105516624): cAMP-dependent protein kinase catalytic subunit gamma [K04345; EC 2.7.11.11]
- PRKACA (105519745): cAMP-dependent protein kinase catalytic subunit alpha isoform X1 [K04345; EC 2.7.11.11]
- SRC (105502517): proto-oncogene tyrosine-protein kinase Src [K05704; EC 2.7.10.2]
- PRKCA (105503488): protein kinase C alpha type [K02677; EC 2.7.11.13]
- PRKCB (105523456): protein kinase C beta type [K19662; EC 2.7.11.13]
- PRKCG (105524211): protein kinase C gamma type isoform X1 [K19663; EC 2.7.11.13]
- HAP1 (105503150): LOW QUALITY PROTEIN: huntingtin-associated protein 1 [K04647]
- GABARAP (105523591): gamma-aminobutyric acid receptor-associated protein isoform X1 [K08341]
- GABARAPL1 (105519397): gamma-aminobutyric acid receptor-associated protein-like 1 [K08341]
- GABARAPL2 (105514564): gamma-aminobutyric acid receptor-associated protein-like 2 isoform X1 [K08341]
- NSF (105520279): vesicle-fusing ATPase isoform X1 [K06027; EC 3.6.4.6]
- TRAK2 (105517468): trafficking kinesin-binding protein 2 [K15374]
- PLCL1 (105517434): inactive phospholipase C-like protein 1 [K15375]
- GPHN (105517241): gephyrin isoform X1 [K15376; EC 2.10.1.1, 2.7.7.75]
- SLC12A5 (105502409): solute carrier family 12 member 5 isoform X1 [K23967]
- GABRR3 (105501615): gamma-aminobutyric acid receptor subunit rho-3 [K05190]
- GABRR1 (105511728): gamma-aminobutyric acid receptor subunit rho-1 isoform X1 [K05190]
- GABRR2 (105511731): gamma-aminobutyric acid receptor subunit rho-2 [K05190]
- CACNA1A (105519853): voltage-dependent P/Q-type calcium channel subunit alpha-1A [K04344]
- CACNA1B (105522784): voltage-dependent N-type calcium channel subunit alpha-1B [K04849]
- CACNA1C (105503912): voltage-dependent L-type calcium channel subunit alpha-1C isoform X1 [K04850]
- CACNA1D (105515441): voltage-dependent L-type calcium channel subunit alpha-1D isoform X1 [K04851]
- CACNA1F (105514987): voltage-dependent L-type calcium channel subunit alpha-1F isoform X1 [K04853]
- CACNA1S (105504320): voltage-dependent L-type calcium channel subunit alpha-1S [K04857]
- GABBR2 (105509952): gamma-aminobutyric acid type B receptor subunit 2 [K04615]
- GABBR1 (105513831): gamma-aminobutyric acid type B receptor subunit 1 isoform X1 [K04615]
- GNAI1 (105501681): guanine nucleotide-binding protein G(i) subunit alpha-1 [K04630]
- GNAI3 (105516095): guanine nucleotide-binding protein G(k) subunit alpha [K04630]
- GNAI2 (105509681): guanine nucleotide-binding protein G(i) subunit alpha-2 isoform X1 [K04630]
- GNAO1 (105525409): guanine nucleotide-binding protein G(o) subunit alpha isoform X1 [K04534]
- GNB1 (105503945): guanine nucleotide-binding protein G(I)/G(S)/G(T) subunit beta-1 [K04536]
- GNB2 (105513099): guanine nucleotide-binding protein G(I)/G(S)/G(T) subunit beta-2 [K04537]
- GNB3 (105519004): guanine nucleotide-binding protein G(I)/G(S)/G(T) subunit beta-3 [K07825]
- 105523712: guanine nucleotide-binding protein subunit beta-4 [K04538]
- GNB5 (105502226): guanine nucleotide-binding protein subunit beta-5 [K04539]
- GNG2 (105525968): guanine nucleotide-binding protein G(I)/G(S)/G(O) subunit gamma-2 isoform X1 [K07826]
- GNG3 (105512258): guanine nucleotide-binding protein G(I)/G(S)/G(O) subunit gamma-3 [K04540]
- GNG5 (105507261): guanine nucleotide-binding protein G(I)/G(S)/G(O) subunit gamma-5 [K04542]
- GNG11 (105521045): guanine nucleotide-binding protein G(I)/G(S)/G(O) subunit gamma-11 [K04546]
- 105520803: guanine nucleotide-binding protein G(I)/G(S)/G(O) subunit gamma-12-like [K04347]
- GNGT1 (105521044): guanine nucleotide-binding protein G(T) subunit gamma-T1 [K04548]
- GNGT2 (105524588): guanine nucleotide-binding protein G(I)/G(S)/G(O) subunit gamma-T2 [K04549]
- ADCY1 (105515072): adenylate cyclase type 1 [K08041; EC 4.6.1.1]
- ADCY2 (105510962): adenylate cyclase type 2 [K08042; EC 4.6.1.1]
- ADCY3 (105518129): adenylate cyclase type 3 [K08043; EC 4.6.1.1]
- ADCY4 (105503715): adenylate cyclase type 4 [K08044; EC 4.6.1.1]
- ADCY5 (105517990): adenylate cyclase type 5 isoform X1 [K08045; EC 4.6.1.1]
- ADCY6 (105507648): adenylate cyclase type 6 isoform X1 [K08046; EC 4.6.1.1]
- ADCY7 (105514953): adenylate cyclase type 7 isoform X1 [K08047; EC 4.6.1.1]
- ADCY8 (105509064): adenylate cyclase type 8 isoform X1 [K08048; EC 4.6.1.1]
- ADCY9 (105525627): adenylate cyclase type 9 [K08049; EC 4.6.1.1]
- KCNJ6 (105520351): G protein-activated inward rectifier potassium channel 2 [K05000]
- SLC6A1 (105519085): sodium- and chloride-dependent GABA transporter 1 [K05034]
- SLC6A13 (105522583): sodium- and chloride-dependent GABA transporter 2 isoform X1 [K05046]
- SLC6A11 (105519201): sodium- and chloride-dependent GABA transporter 3 [K05044]
- SLC6A12 (105522584): sodium- and chloride-dependent betaine transporter [K05045]
- GLUL (105511905): glutamine synthetase [K01915; EC 6.3.1.2]
- SLC38A3 (105509682): sodium-coupled neutral amino acid transporter 3 [K13576]
- SLC38A5 (105515023): sodium-coupled neutral amino acid transporter 5 isoform X1 [K14992]

Compounds on the reference map, across all species:
L-Glutamate; 2-Oxoglutarate; Succinate; L-Glutamine; Calcium cation; Potassium cation; 4-Aminobutanoate; 3',5'-Cyclic AMP; Cl-

Related pathways:
- Citrate cycle (TCA cycle); Alanine, aspartate and glutamate metabolism; Endocytosis; Synaptic vesicle cycle
